Organism: Helicobacter bilis ATCC 43879
Category: Metabolic
Propagated by homology from PW002072

## Description
Adenosine is first incorporated into the cytosol through either a nupG or a nupC transporter. Once in the cytosol, adenosine is degraded into adenine by reacting with a water and a adenosine nucleosidase, releasing a D-ribofuranose and a adenine. The adenine then reacts with a PRPP through a adenine phosphoribosyltransferase resulting in the release of a pyrophosphate and an AMP . The AMP in turn reacts with a water molecule through a AMP nucleosidase resulting in the release of a D-ribofuranose 5-phosphate and a adenine.

## Reactions among these elements
1. Adenosine monophosphate + Pyrophosphate <=> Adenine + Phosphoribosyl pyrophosphate; catalysed by Adenine phosphoribosyltransferase, adenine phosphoribosyltransferase
2. Adenosine + Water => β-D-ribofuranose + Adenine; catalysed by riboflavin synthase

## Proteins
riboflavin synthase; Adenine phosphoribosyltransferase

## Genes in the diagram
HRAG_00591, HRAG_01730, HRAG_00378, apt, HRAG_00627

## Compounds and other labels in the diagram
Adenine; Adenosine; Adenosine monophosphate; D-Ribose 5-phosphate; Hydrogen Ion; Magnesium; Phosphoribosyl pyrophosphate; Protein; Pyrophosphate; Water; β-D-ribofuranose

Pathway: Adenine and Adenosine Salvage III (PW686826)